L-tryptophan biosynthesis in Halocatena pleomorpha

Class: Amino-acid biosynthesis. Proteins placed by automatic annotation (unreviewed entries).

Sub-pathway: L-tryptophan from chorismate
Step 1 of 5: anthranilate synthase (EC 4.1.3.27). Genes: trpE (EIK79_15420, A0A3P3R528), pabB (EIK79_08715, A0A3P3RBP2)
  chorismate + L-glutamine = anthranilate + pyruvate + L-glutamate + H(+) [RHEA:21732]
Step 2 of 5: anthranilate phosphoribosyltransferase (EC 2.4.2.18). Genes: trpD (EIK79_15430, A0A3P3R6P1)
  N-(5-phospho-beta-D-ribosyl)anthranilate + diphosphate = 5-phospho-alpha-D-ribose 1-diphosphate + anthranilate [RHEA:11768]
Step 3 of 5: phosphoribosylanthranilate isomerase (EC 5.3.1.24). Genes: trpF (EIK79_15425, A0A3P3R6H9)
  N-(5-phospho-beta-D-ribosyl)anthranilate = 1-(2-carboxyphenylamino)-1-deoxy-D-ribulose 5-phosphate [RHEA:21540]
Step 4 of 5: indole-3-glycerol-phosphate synthase (EC 4.1.1.48). Genes: trpC (EIK79_14505, A0A3P3R621)
  1-(2-carboxyphenylamino)-1-deoxy-D-ribulose 5-phosphate + H(+) = (1S,2R)-1-C-(indol-3-yl)glycerol 3-phosphate + CO2 + H2O [RHEA:23476]
Step 5 of 5: tryptophan synthase (EC 4.2.1.20). Genes: trpA (EIK79_14515, A0A3P3R6B9), trpB (EIK79_13190, A0A3P3R7Y2), trpB (EIK79_14510, A0A3P3R8Q9)
  (1S,2R)-1-C-(indol-3-yl)glycerol 3-phosphate + L-serine = D-glyceraldehyde 3-phosphate + L-tryptophan + H2O [RHEA:10532]

Not placed at a step:
Member: isochorismate synthase (EC 5.4.4.2). Genes: EIK79_10120 (A0A3P3RC43)
  chorismate = isochorismate [RHEA:18985]
